# RNA processing > organelle machinery > RNA modification > C-to-U RNA editing > PPR-type RNA editing factor activities > RNA editing factor (MEF11)

Organism: Spirodela polyrhiza
Source: MapMan bin assignment (PLAZA 5.0)

Genes assigned to this bin (1):
- Spipo2G0013200

Identifier: 16.11.3.3.4.9
Parent bin: RNA processing > organelle machinery > RNA modification > C-to-U RNA editing > PPR-type RNA editing factor activities
